L-lysine biosynthesis via DAP pathway in Neoasaia chiangmaiensis

Class: Amino-acid biosynthesis. Proteins placed by automatic annotation (unreviewed entries).

Sub-pathway: (S)-tetrahydrodipicolinate from L-aspartate
Step 1 of 4: aspartate kinase (EC 2.7.2.4). Genes: A0U93_02680 (A0A1U9KML2)
  L-aspartate + ATP = 4-phospho-L-aspartate + ADP [RHEA:23776]
Step 2 of 4: aspartate-semialdehyde dehydrogenase (EC 1.2.1.11). Genes: asd (A0U93_06845, A0A1U9KPK5)
  L-aspartate 4-semialdehyde + phosphate + NADP(+) = 4-phospho-L-aspartate + NADPH + H(+) [RHEA:24284]
Step 3 of 4: 4-hydroxy-tetrahydrodipicolinate synthase (EC 4.3.3.7). Genes: dapA (A0U93_03120, A0A1U9KMS8)
  L-aspartate 4-semialdehyde + pyruvate = (2S,4S)-4-hydroxy-2,3,4,5-tetrahydrodipicolinate + H2O + H(+) [RHEA:34171]
Step 4 of 4: 4-hydroxy-tetrahydrodipicolinate reductase (EC 1.17.1.8). Genes: dapB (A0U93_07265, A0A1U9KUF4)
  (S)-2,3,4,5-tetrahydrodipicolinate + NAD(+) + H2O = (2S,4S)-4-hydroxy-2,3,4,5-tetrahydrodipicolinate + NADH + H(+) [RHEA:35323]
  (S)-2,3,4,5-tetrahydrodipicolinate + NADP(+) + H2O = (2S,4S)-4-hydroxy-2,3,4,5-tetrahydrodipicolinate + NADPH + H(+) [RHEA:35331]

Sub-pathway: LL-2,6-diaminopimelate from (S)-tetrahydrodipicolinate (succinylase route)
Step 1 of 3: 2,3,4,5-tetrahydropyridine-2,6-dicarboxylate N-succinyltransferase (EC 2.3.1.117). Genes: dapD (A0U93_10920, A0A1U9KRK2)
  (S)-2,3,4,5-tetrahydrodipicolinate + succinyl-CoA + H2O = (S)-2-succinylamino-6-oxoheptanedioate + CoA [RHEA:17325]
Step 3 of 3: succinyl-diaminopimelate desuccinylase (EC 3.5.1.18). Genes: dapE (A0U93_10925, A0A1U9KRU7)
  N-succinyl-(2S,6S)-2,6-diaminopimelate + H2O = (2S,6S)-2,6-diaminopimelate + succinate [RHEA:22608]

Sub-pathway: DL-2,6-diaminopimelate from LL-2,6-diaminopimelate
Step 1 of 1: diaminopimelate epimerase (EC 5.1.1.7). Genes: dapF (A0U93_12540, A0A1U9KS89)
  (2S,6S)-2,6-diaminopimelate = meso-2,6-diaminopimelate [RHEA:15393]

Sub-pathway: L-lysine from DL-2,6-diaminopimelate
Step 1 of 1: diaminopimelate decarboxylase (EC 4.1.1.20). Genes: lysA (A0U93_02370, A0A1U9KTP4)
  meso-2,6-diaminopimelate + H(+) = L-lysine + CO2 [RHEA:15101]
